KBase model GCF_000237865.1, a genome-scale metabolic model of Haloquadratum walsbyi C23: subsystems with one or two reactions
The model file names no subsystems; reactions are grouped by the subsystem or pathway that their identifiers have in BiGG, VMH, KEGG or MetaCyc, so a group may be only a fragment of its pathway.

1. Isochorismate pyruvate-hydrolase, EC 3.3.2.1
   H2O + Isochorismate -> Pyruvate + 2,3-Dihydroxy-2,3-dihydrobenzoate  (cytosol)
   Genes: HQRW_RS06785 and HQRW_RS06550
Subsystem: Biosynthesis of siderophore group nonribosomal peptides

1. (S)-3-Hydroxybutanoyl-CoA:NADP+ oxidoreductase, EC 1.1.1.157
   NADP + (S)-3-Hydroxybutyryl-CoA <-> NADPH + H+ + Acetoacetyl-CoA  (cytosol)
   Genes: HQRW_RS06890
Subsystem: Benzoate degradation

1. Sulfate adenyltransferase
   H2O + ATP + GTP + Sulfate <-> Phosphate + PPi + GDP + H+ + APS  (cytosol)
   Genes: HQRW_RS03680
2. O3-acetyl-L-serine:thiosulfate 2-amino-2-carboxyethyltransferase (reducing, L-cysteine-forming), EC 2.5.1.47, 2.5.1.49
   H2S2O3 + O-Acetyl-L-serine + trdrd -> Acetate + H+ + Sulfite + L-Cysteine + trdox  (cytosol)
   Genes: HQRW_RS08310
Subsystem: Cysteine Metabolism

1. sn-glycerol 3-phosphate:ubiquinone-8 oxidoreductase, EC 1.1.5.3, 1.1.99.5
   Glycerol-3-phosphate + Ubiquinone-8 -> Glycerone-phosphate + Ubiquinol-8  (cytosol)
   Genes: glpB and glpA
2. anaerobic glycerol-3-phosphate dehydrogenase, EC 1.1.5.3, 1.1.99.5
   Glycerol-3-phosphate + 2-Demethylmenaquinone 8 -> Glycerone-phosphate + 2-Demethylmenaquinol 8  (cytosol)
   Genes: glpB and glpA
Subsystem: glycerol-3-phosphate to cytochrome bo oxidase electron transfer

1. diphosphate phosphohydrolase, EC 3.6.1.1
   H2O + PPi -> 2 Phosphate + H+  (cytosol)
   Genes: HQRW_RS01220
Subsystem: (aminomethyl)phosphonate degradation

1. 5-Oxopent-3-ene-1,2,5-tricarboxylate carboxy-lyase, EC 4.1.1.68
   H+ + 5-Carboxy-2-oxohept-3-enedioate -> CO2 + 2-Hydroxyhepta-2,4-dienedioate  (cytosol)
   Genes: HQRW_RS03950 and HQRW_RS12990
2. rxn02885, EC 5.3.2.M1, 5.3.3.-
   2-Hydroxyhepta-2,4-dienedioate -> 2-Oxohept-3-enedioate  (cytosol)
   Genes: HQRW_RS03950 and HQRW_RS12990
Subsystem: Tyrosine metabolism

1. H2Ot5
   H2O [cytosol] -> H2O [extracellular space]
2. L-lysine transport out via proton antiport reversible
   L-Lysine [cytosol] + H+ [extracellular space] <-> L-Lysine [extracellular space] + H+ [cytosol]
   Genes: HQRW_RS08150
Subsystem: Transport, Vacuolar

1. 1D-myo-Inositol 1-phosphate phosphohydrolase, EC 3.1.3.25
   H2O + Inositol 1-phosphate -> Phosphate + L-Inositol  (cytosol)
   Genes: HQRW_RS09635
2. 1D-myo-Inositol 4-phosphate phosphohydrolase, EC 3.1.3.25
   H2O + Inositol 4-phosphate -> Phosphate + L-Inositol  (cytosol)
   Genes: HQRW_RS09635
Subsystem: Inositol phosphate metabolism

1. dihydroorotic acid (menaquinone-8), EC 1.3.3.1
   S-Dihydroorotate + Menaquinone 8 -> Orotate + Menaquinol 8  (cytosol)
   Genes: HQRW_RS00300
Subsystem: Purine and Pyrimidine Biosynthesis

1. (5-Glutamyl)-peptide:amino-acid 5-glutamyltransferase, EC 2.3.2.2
   L-Glutamate + L-3-Cyanoalanine <-> H2O + gamma-Glutamyl-beta-cyanoalanine  (cytosol)
   Genes: ggt
Subsystem: Cyanoamino acid metabolism

1. Sedoheptulose 1,7-bisphosphate D-glyceraldehyde-3-phosphate-lyase, EC 4.1.2.-, 4.1.2.13
   Sedoheptulose 1,7-bisphosphate <-> Glycerone-phosphate + D-Erythrose4-phosphate  (cytosol)
   Genes: fba
2. D-fructose-6-phosphate D-erythrose-4-phosphate-lyase (adding phosphate; acetyl-phosphate-forming), EC 4.1.2.22
   Phosphate + D-fructose-6-phosphate -> H2O + Acetylphosphate + D-Erythrose4-phosphate  (cytosol)
Subsystem: Carbon fixation in photosynthetic organisms

1. Undecaprenyl-diphospho-N-acetylmuramoyl-(N-acetylglucosamine)-, EC 6.3.1.2
   ATP + NH3 + Undecaprenyl-diphospho-N-acetylmuramoyl-(N-acetylglucosamine)-L-alanyl-D-glutamyl-L-lysyl-D-alanyl-D-alanine -> ADP + Phosphate + H+ + Undecaprenyl-diphospho-N-acetylmuramoyl-(N-acetylglucosamine)-L-alanyl-D-glutaminyl-L-lysyl-D-alanyl-D-alanine  (cytosol)
   Genes: glnA
Subsystem: Peptidoglycan Metabolism

1. acetyl-CoA:acetoacetyl-CoA C-acetyltransferase (thioester-hydrolysing, carboxymethyl-forming), EC 2.3.3.10, 4.1.3.5
   H2O + Acetyl-CoA + Acetoacetyl-CoA -> CoA + H+ + HMG-CoA  (cytosol)
   Genes: hmgB
Subsystem: Synthesis and degradation of ketone bodies

1. UTP:alpha-D-glucose-1-phosphate uridylyltransferase, EC 2.7.7.9
   UTP + Glucose-1-phosphate <-> PPi + UDP-glucose  (cytosol)
   Genes: HQRW_RS10725
Subsystem: Pentose and glucuronate interconversions

1. Superoxide:superoxide oxidoreductase, EC 1.15.1.1
   2 H+ + 2 O2- -> O2 + H2O2  (cytosol)
   Genes: sod
Subsystem: superoxide radicals degradation

1. GTP 7,8-8,9-dihydrolase, EC 3.5.4.16
   H2O + GTP -> Formate + H+ + 7,8-Dihydroneopterin 3'-triphosphate  (cytosol)
   Genes: mptA
2. 1,4-dihydroxy-2-naphthoate octaprenyltransferase, EC 2.5.1.74
   1-4-Dihydroxy-2-naphthoate + Farnesylfarnesylgeraniol -> CO2 + PPi + 2-Demethylmenaquinol 8  (cytosol)
Subsystem: superpathway of chorismate metabolism

1. Choline sulfate sulfohydrolase, EC 3.1.6.6
   H2O + Choline sulfate -> Sulfate + H+ + Choline  (cytosol)
   Genes: HQRW_RS07665 and HQRW_RS12375 and HQRW_RS13460 and HQRW_RS13230
Subsystem: choline-O-sulfate degradation

1. 6-Amino-2-oxohexanoate cyclation
   2-Oxo-6-aminocaproate -> H2O + H+ + delta1-Piperideine-2-carboxylate  (cytosol)
2. Butanoyl-CoA:(acceptor) 2,3-oxidoreductase, EC 1.3.1.44, 1.3.8.1
   NADH + H+ + Crotonyl-CoA -> NAD + Butyryl-CoA  (cytosol)
   Genes: HQRW_RS07365
Subsystem: Lysine degradation

1. UDPglucose 4-epimerase, EC 5.1.3.2
   UDP-glucose <-> UDP-galactose  (cytosol)
   Genes: HQRW_RS11135 and HQRW_RS08800 and HQRW_RS07940 and HQRW_RS10580 and HQRW_RS10735 and HQRW_RS08970 and HQRW_RS11140 and azf
Subsystem: Galactose metabolism

1. fumarate reductase, EC 1.3.99.1
   Fumarate + Menaquinol 8 <-> Succinate + Menaquinone 8  (cytosol)
   Genes: (HQRW_RS11175 and HQRW_RS07715) or HQRW_RS11185 or (HQRW_RS11180 and HQRW_RS11175 and HQRW_RS07715)
2. fumarate reductase, EC 1.3.99.1
   Fumarate + 2-Demethylmenaquinol 8 <-> Succinate + 2-Demethylmenaquinone 8  (cytosol)
   Genes: (HQRW_RS11175 and HQRW_RS07715) or HQRW_RS11185 or (HQRW_RS11180 and HQRW_RS11175 and HQRW_RS07715)
Subsystem: Citric Acid Cycle

1. NADH dehydrogenase (ubiquinone-8 & 3.5 protons), EC 1.6.5.3
   NADH [cytosol] + 4.5 H+ [cytosol] + Ubiquinone-8 [cytosol] <-> NAD [cytosol] + 3.5 H+ [extracellular space] + Ubiquinol-8 [cytosol]
   Genes: (HQRW_RS12775 and HQRW_RS00710) or (HQRW_RS03535 and HQRW_RS03565 and HQRW_RS03570 and HQRW_RS03755 and nuoL and HQRW_RS03750 and HQRW_RS03530 and HQRW_RS03520 and HQRW_RS03545 and HQRW_RS03525 and nuoK and HQRW_RS03515)
Subsystem: Oxidoreduction of electron transfer metabolites

1. Farnesyl diphosphate:Isopentenyl diphosphate farnesyl cistransferase, EC 2.5.1.-
   Isopentenyldiphosphate + Farnesyldiphosphate -> PPi + H+ + trans,trans,cis-Geranylgeranyl diphosphate  (cytosol)
   Genes: HQRW_RS12835
Subsystem: rubber biosynthesis

1. acyl-CoA dehydrogenase (hexadecanoyl-CoA)
   NADH + H+ + (2E)-Hexadecenoyl-CoA -> NAD + Palmitoyl-CoA  (cytosol)
   Genes: HQRW_RS07365
Subsystem: Lipids

1. Phosphoenolpyruvate:glycerone phosphotransferase, EC 2.7.1.121
   Phosphoenolpyruvate + Glycerone <-> Pyruvate + Glycerone-phosphate  (cytosol)
   Genes: HQRW_RS08925 or HQRW_RS08925 or dhaL or dhaK
Subsystem: glycerol degradation V

1. glutathione gamma-glutamylaminopeptidase, EC 2.3.2.2, 3.4.19.13
   H2O + GSH <-> L-Glutamate + Cys-Gly  (cytosol)
   Genes: ggt
2. L-cysteinylglycine dipeptidase, EC 3.4.11.1, 3.4.11.2, 3.4.11.23
   H2O + Cys-Gly <-> Glycine + L-Cysteine  (cytosol)
   Genes: map
Subsystem: Glutathione metabolism

1. (S)-3-hydroxyacyl-CoA:NAD+ oxidoreductase, EC 1.1.1.157, 1.1.1.35
   NAD + 4 H+ + (3S)-3-Hydroxyadipyl-CoA <-> NADH + 3-Oxoadipyl-CoA  (cytosol)
   Genes: HQRW_RS06890
2. L-Phenylalanine:2-oxoglutarate aminotransferase, EC 2.6.1.1, 2.6.1.5, 2.6.1.57
   2-Oxoglutarate + L-Phenylalanine <-> L-Glutamate + Phenylpyruvate  (cytosol)
   Genes: hisC
Subsystem: Phenylalanine metabolism

1. rxn11040, EC 1.1.1.343, 1.1.1.44
   NAD + 6-Phospho-D-gluconate <-> NADH + CO2 + D-Ribulose5-phosphate  (cytosol)
   Genes: HQRW_RS00440
Subsystem: heterolactic fermentation

1. S-adenosyl-L-methionine:uroporphyrinogen-III C-methyltransferase, EC 2.1.1.107
   S-Adenosyl-L-methionine + UroporphyrinogenIII <-> S-Adenosyl-homocysteine + H+ + Precorrin 1  (cytosol)
   Genes: cobA
2. S-adenosyl-L-methionine:precorrin-1 C-methyltransferase, EC 2.1.1.107
   S-Adenosyl-L-methionine + Precorrin 1 <-> S-Adenosyl-homocysteine + Precorrin 2  (cytosol)
   Genes: cobA
Subsystem: adenosylcobalamin biosynthesis II (aerobic)

1. L-lactate reversible transport via proton symport
   H+ [extracellular space] + L-Lactate [extracellular space] <-> H+ [cytosol] + L-Lactate [cytosol]
   Genes: HQRW_RS08240
2. calcium transport in/out via proton antiporter, EC 2.A.19.-.-
   Ca2+ [extracellular space] + H+ [cytosol] -> Ca2+ [cytosol] + H+ [extracellular space]
Subsystem: Transport, extracellular

1. Acetoacetate:CoA ligase (AMP-forming), EC 6.2.1.16
   ATP + CoA + Acetoacetate -> PPi + AMP + H+ + Acetoacetyl-CoA  (cytosol)
   Genes: HQRW_RS03835
Subsystem: Butanoate metabolism

1. dihydronicotinamide adenine dinucleotide-coenzyme Q reductase, EC 1.6.5.2, 1.6.5.3, 1.6.5.9
   NADH + H+ + Ubiquinone-8 -> NAD + Ubiquinol-8  (cytosol)
   Genes: (HQRW_RS08790 and HQRW_RS02925) or HQRW_RS08650
2. fumarate reductase complex (i.e. FRD, involved in anaerobic respiration, repressed in aerobic respiration), EC 1.3.5.1, 1.3.99.1
   Succinate + Ubiquinone-8 <-> Fumarate + Ubiquinol-8  (cytosol)
   Genes: (HQRW_RS11175 and HQRW_RS07715) or HQRW_RS11185 or (HQRW_RS11180 and HQRW_RS11175 and HQRW_RS07715)
Subsystem: aerobic respiration I (cytochrome c)

1. trans-2-hexenoyl-CoA  reductase (NAD+), EC 1.3.1.44
   NADH + H+ + (2E)-Hexenoyl-CoA -> NAD + Hexanoyl-CoA  (cytosol)
   Genes: HQRW_RS07365
Subsystem: pyruvate fermentation to hexanol (engineered)

1. acyl-coenzyme A ligase, EC 6.2.1.3
   ATP + CoA + ocdca <-> PPi + AMP + H+ + strcoa  (cytosol)
   Genes: HQRW_RS03835
2. acyl-coenzyme A ligase, EC 6.2.1.3
   ATP + CoA + Myristic acid -> PPi + AMP + H+ + Myristoyl-CoA  (cytosol)
   Genes: HQRW_RS03835
Subsystem: long-chain fatty acid activation

1. 3-Hydroxy-2-methylpropanoate:NAD+ oxidoreductase, EC 1.1.1.31
   NAD + 3-Hydroxyisobutyrate <-> NADH + H+ + 3-Oxo-2-methylpropanoate  (cytosol)
   Genes: HQRW_RS06890
2. 3-isopropylmalate dehydrogenase
   NAD + 2-Isopropylmalate -> NADH + CO2 + 4MOP  (cytosol)
Subsystem: Valine, leucine, and isoleucine metabolism

1. 2-oxoglutarate synthase (rev), EC 1.2.7.3
   CO2 + H+ + Succinyl-CoA + Reducedferredoxin <-> CoA + 2-Oxoglutarate + Oxidizedferredoxin  (cytosol)
   Genes: (HQRW_RS02975 and HQRW_RS12935) or (HQRW_RS02970 and HQRW_RS12930)
Subsystem: Central Metabolism

1. Succinate:(acceptor) oxidoreductase, EC 1.3.99.1
   Fumarate + FADH2 -> FAD + Succinate + H+  (cytosol)
   Genes: HQRW_RS11185 or (HQRW_RS11180 and HQRW_RS11175 and HQRW_RS07715)
Subsystem: Carbon fixation pathways in prokaryotes

1. 2-Oxoglutarate dehydrogenase complex, EC 1.2.1.M9, 1.2.4.2, 1.8.1.4
   NAD + CoA + 2-Oxoglutarate <-> NADH + CO2 + Succinyl-CoA  (cytosol)
   Genes: HQRW_RS04085
Subsystem: superpathway of cytosolic glycolysis (plants), pyruvate dehydrogenase and TCA cycle

1. potassium transport out via proton antiport, EC 2.A.37.-.-
   H+ [extracellular space] + K+ [cytosol] <-> H+ [cytosol] + K+ [extracellular space]
   Genes: HQRW_RS03775 or (HQRW_RS11985 and HQRW_RS05170 and HQRW_RS11760 and HQRW_RS01895 and HQRW_RS01650 and HQRW_RS05195 and trkA and HQRW_RS00745)
Subsystem: Channel-type facilitator

1. adenylate kinase (Inorganic triphosphate)
   AMP + Triphosphate <-> ADP + PPi  (cytosol)
   Genes: HQRW_RS09430
Subsystem: Nucleotide Metabolism

1. 4-Nitrophenyl phosphate phosphohydrolase, EC 3.1.3.1, 3.1.3.2, 3.1.3.41
   H2O + 4-Nitrophenyl phosphate -> Phosphate + PNP  (cytosol)
   Genes: HQRW_RS04460
Subsystem: Aminobenzoate degradation

1. (S)-dihydroorotate:quinone oxidoreductase, EC 1.3.3.1, 1.3.5.2
   S-Dihydroorotate + Ubiquinone-8 -> Orotate + Ubiquinol-8  (cytosol)
   Genes: HQRW_RS00300
Subsystem: superpathway of histidine, purine, and pyrimidine biosynthesis

1. glycinamide ribonucleotide transformylase, EC 2.1.2.-
   ATP + Formate + GAR -> ADP + Phosphate + H+ + N-Formyl-GAR  (cytosol)
   Genes: purT
Subsystem: superpathway of purine nucleotides de novo biosynthesis II

1. fatty-acid--CoA ligase (octadecenoate)
   ATP + CoA + octadecenoate <-> PPi + AMP + Octadecenoyl-CoA  (cytosol)
   Genes: HQRW_RS03835
Subsystem: Fatty acid activation

1. Amylomaltase (maltohexaose), EC 2.4.1.25
   Maltose + Maltohexaose <-> D-Glucose + Maltoheptaose  (cytosol)
   Genes: malQ
Subsystem: Alternate Carbon Metabolism

1. 4-Hydroxybenzaldehyde:NADP+ oxidoreductase, EC 1.2.1.7
   H2O + NADP + p-Hydroxybenzaldehyde -> NADPH + 2 H+ + 4-Hydroxybenzoate  (cytosol)
Subsystem: Toluene degradation

1. D-Amino acid dehydrogenase, EC 1.4.99.1
   NH3 + Pyruvate + FADH2 -> H2O + FAD + H+ + D-Alanine  (cytosol)
Subsystem: Alanine and Aspartate Metabolism

1. (S)-3-methyl-2-oxopentanoate:NAD+ 2-oxidoreductase (CoA-methylbutanoylating), EC 1.2.1.-, 1.2.1.25
   NAD + CoA + 3MOP -> NADH + CO2 + 2-Methylbutyryl-CoA  (cytosol)
Subsystem: L-isoleucine degradation I

1. D-arabinose-5-phosphate aldose-ketose-isomerase, EC 5.3.1.13
   D-Ribulose5-phosphate -> D-Arabinose5-phosphate  (cytosol)
Subsystem: superpathway of (Kdo)2-lipid A biosynthesis

1. stearoyl-CoA desaturase (n-C18:0CoA -> n-C18:1CoA)
   2 H2O + NADP + Octadecenoyl-CoA -> NADPH + O2 + 2 H+ + strcoa  (cytosol)
Subsystem: Fatty Acid Metabolism

1. trans-hexaprenyltranstransferase, EC 2.5.1.-, 2.5.1.30
   Isopentenyldiphosphate + all-trans-Hexaprenyl diphosphate -> PPi + H+ + all-trans-Heptaprenyl diphosphate  (cytosol)
Subsystem: Teichoic acid biosynthesis

1. L-Aspartate-4-semialdehyde hydro-lyase (adding pyruvate and cyclizing), EC 4.2.1.52
   Pyruvate + L-Aspartate4-semialdehyde -> 2 H2O + H+ + Dihydrodipicolinate  (cytosol)
Subsystem: L-lysine biosynthesis I

1. 4-methyl-2-oxopentanoate:NAD+ oxidoreductase (CoA-mehtylpropanoylating), EC 1.2.1.25
   NAD + CoA + 4MOP -> NADH + CO2 + Isovaleryl-CoA  (cytosol)
Subsystem: L-leucine degradation I

1. diaminopimelate dehydrogenase
   NADPH + NH3 + 2 H+ + tetrahydrodipicolinate -> NADP + meso-2,6-Diaminopimelate  (cytosol)
Subsystem: Threonine and Lysine Metabolism

1. Fatty acid biosynthesis (n-C18:0)
   8 H2O + 16 NADP + 7 CO2 + 7 ACP + Octadecanoyl-ACP -> 16 NADPH + 15 H+ + Acetoacetyl-ACP + 7 Malonyl-acyl-carrierprotein-  (cytosol)
Subsystem: Fatty acid synthesis

1. acyl-CoA:sn-glycerol-3-phosphate 1-O-acyltransferase, EC 2.3.1.15
   Glycerol-3-phosphate + strcoa -> CoA + 1-octadecanoyl-sn-glycerol 3-phosphate  (cytosol)
Subsystem: superpathway of phospholipid biosynthesis I (bacteria)

1. heptosyltransferase I (LPS core synthesis), EC 2.4.-.-
   3 H+ + kdo2-lipid a + ADP-L-glycero-D-manno-heptose -> ADP + heptosyl-kdo2-lipidA  (cytosol)
2. heptosyltransferase II (LPS core synthesis), EC 2.-.-.-
   ADP-L-glycero-D-manno-heptose + heptosyl-kdo2-lipidA -> ADP + heptosyl-heptosyl-kdo2-lipidA  (cytosol)
Subsystem: Lipid A-core biosynthesis (E. coli K-12)

1. stearate-[acyl-carrier-protein] ligase, EC 6.2.1.20
   ATP + ocdca + ACP -> PPi + AMP + 2 H+ + Octadecanoyl-ACP  (cytosol)
Subsystem: heptadecane biosynthesis

1. D-AlanineD-Alanine ligase (ADP-forming), EC 6.3.2.4
   ATP + 2 D-Alanine -> ADP + Phosphate + H+ + Ala-Ala  (cytosol)
Subsystem: D-Alanine metabolism